# Sulfur relay system - Battus philenor (pipe-vine swallowtail)
KEGG pathway bphi04122
Organism: Battus philenor (pipe-vine swallowtail) (Eukaryotes > Animals > Insects > Lepidoptera)
Derived from the reference map by orthology, which does not show that the pathway is active here.
Class: Genetic Information Processing > Folding, sorting and degradation

[Interactions and regulation (reference wiring, genes placed by orthology)]
- Ctu1 activates Ctu2.
- Nfs1 activates Uba4.
- Urm1 activates Uba4.
- Mocs2B binds Uba4 and Mocs2A.

[Genes]
- Nfs1 (137922085): (RefSeq) cysteine desulfurase [K04487; EC 2.8.1.7]
- Urm1 (137927447): (RefSeq) ubiquitin-related modifier 1 homolog [K12161]
- Uba4 (137927344): (RefSeq) adenylyltransferase and sulfurtransferase MOCS3 [K11996; EC 2.7.7.80, 2.8.1.11]
- Ctu1 (137930471): (RefSeq) cytoplasmic tRNA 2-thiolation protein 1 [K14168; EC 2.7.7.-]
- Ctu2 (137926998): (RefSeq) cytoplasmic tRNA 2-thiolation protein 2 [K14169]
- Mocs2A (137919889): (RefSeq) molybdopterin synthase sulfur carrier subunit [K21232]
- Mocs2B (137919888): (RefSeq) molybdopterin synthase catalytic subunit [K03635; EC 2.8.1.12]
